# Gpi
Organism: Rattus norvegicus (translated from human by orthology)
Identifier: Q6P6V0
Protein name: Glucose-6-phosphate isomerase

Regulation collected from pathway and interaction resources:
- Amfr inhibits Gpi [HPMR, HPRD, SIGNOR; PMID 12527360, 16563432, 24810856]
- A6HC66 activates Gpi [ACSN, Wang; PMID 10823814, 16126909]
- Csnk2a1 (Casein kinase II subunit alpha) inhibits Gpi [ACSN, HPRD, HPRD-phos, PhosphoPoint, PhosphoSite, RLIMS-P, SIGNOR, iPTMnet, phosphoELM; PMID 11004567, 15637053]
- Csnk2a2 acts on Gpi [HPRD, PhosphoPoint, PhosphoSite, phosphoELM; PMID 11004567, 15637053]
- A6IF76 acts on Gpi [Cellinker; PMID 11741747]
- Ppm1d inhibits Gpi [SIGNOR; PMID 28185954]
- Trim25 inhibits Gpi [SIGNOR; PMID 24810856]
- A6HC66 regulates transcription of Gpi [HTRIdb; PMID 19828020]
- Phosphorylation at Ser185 by Csnk2a1 [HPRD, KEA, PhosphoSite, RLIMS-P, SIGNOR; PMID 11004567, 15637053]; Csnk2a2 [KEA, SIGNOR; PMID 11004567, 15637053]
- Binding partners, no direction known: Gpi [HINT, HPRD; PMID 12054796, 12573240, 32682158, 15637053]